Organism: Modicisalibacter ilicicola DSM 19980. Proteins placed by automatic annotation (unreviewed entries).

Member: tRNA (guanine(46)-N(7))-methyltransferase (EC 2.1.1.33). Genes: trmB (SAMN02745148_02235, A0A1M5AEQ1)
  guanosine(46) in tRNA + S-adenosyl-L-methionine = N(7)-methylguanosine(46) in tRNA + S-adenosyl-L-homocysteine [RHEA:42708]

Pathway: N(7)-methylguanine-tRNA biosynthesis (trna modification) in Modicisalibacter ilicicola DSM 19980.
